Organism: Chara braunii
Source: MapMan bin assignment (PLAZA 5.0)

Genes assigned to this bin (14):
CBR_g17668, CBR_g18767, CBR_g18999, CBR_g19822, CBR_g23384, CBR_g30485, CBR_g37206, CBR_g45485, CBR_g48321, CBR_g50125, CBR_g55007, CBR_g61485, CBR_g65209, CBR_g877

MapMan bin: Protein modification > protein folding > protein folding catalyst (Cyclophilin)
Identifier: 18.13.1
Parent bin: Protein modification > protein folding
